Isomerases: intramolecular oxidoreductases (EC 5.3) in the metabolic network seed_Seed272634_1 of Mycoplasma pneumoniae (strain ATCC 29342 / M129 / Subtype 1) (Mycoplasmoides pneumoniae)

- D-ribose-5-phosphate aldose-ketose-isomerase (rxn00777): alpha-D-ribofuranose 5-phosphate <=> D-ribulose 5-phosphate + 2 H(+) [cytoplasm]. Genes: peg.596. EC 5.3.1.6
- alpha-D-Glucose 6-phosphate ketol-isomerase (rxn01977): beta-D-glucose 6-phosphate <=> D-glucose 6-phosphate [cytoplasm]. Genes: peg.250. EC 5.3.1.9
- beta-D-Glucose 6-phosphate ketol-isomerase (rxn02380): beta-D-glucose 6-phosphate <=> beta-D-fructose 6-phosphate [cytoplasm]. Genes: peg.250. EC 5.3.1.9
- D-glucose-6-phosphate aldose-ketose-isomerase (rxn00558): beta-D-fructose 6-phosphate <=> D-glucose 6-phosphate [cytoplasm]. Genes: peg.250. EC 5.3.1.9
- D-glyceraldehyde-3-phosphate aldose-ketose-isomerase (rxn00747): D-glyceraldehyde 3-phosphate <=> dihydroxyacetone phosphate [cytoplasm]. Genes: peg.630. EC 5.3.1.1
